One subsystem of EMBL GEMs Pseudoalteromonas citrea DSM 8771 NCIMB 1889, a genome-scale metabolic model of Pseudoalteromonas citrea DSM 8771 NCIMB 1889: 58 reactions and 31 genes.
The model file names no subsystems; reactions are grouped by the subsystem or pathway that their identifiers have in BiGG, VMH, KEGG or MetaCyc, so a group may be only a fragment of its pathway.

1. Acyl-CoA dehydrogenase (butanoyl-CoA), EC 1.3.99.3
   Butanoyl-CoA + Flavin adenine dinucleotide oxidized ⇌ Crotonoyl-CoA + Flavin adenine dinucleotide reduced  (cytosol)
   Genes: WP_010362065.1 or WP_010363182.1 or WP_010363264.1 or WP_010364741.1

2. 3-hydroxyacyl-CoA dehydratase (3-hydroxybutanoyl-CoA), EC 4.2.1.55
   (S)-3-Hydroxybutanoyl-CoA ⇌ Crotonoyl-CoA + H2O  (cytosol)
   Genes: WP_010363183.1 or WP_010366291.1 or WP_010366866.1

3. Acyl-CoA dehydrogenase (hexanoyl-CoA), EC 1.3.99.3
   Flavin adenine dinucleotide oxidized + Hexanoyl-CoA (n-C6:0CoA) ⇌ Flavin adenine dinucleotide reduced + Trans-Hex-2-enoyl-CoA  (cytosol)
   Genes: WP_010362065.1 or WP_010363182.1 or WP_010363264.1 or WP_010364741.1

4. 3-hydroxyacyl-CoA dehydratase (3-hydroxyhexanoyl-CoA), EC 4.2.1.74
   (S)-3-Hydroxyhexanoyl-CoA ⇌ H2O + Trans-Hex-2-enoyl-CoA  (cytosol)
   Genes: WP_010363183.1 or WP_010366291.1 or WP_010366866.1

5. Acyl-CoA dehydrogenase (octanoyl-CoA), EC 1.3.99.3
   Flavin adenine dinucleotide oxidized + Octanoyl-CoA (n-C8:0CoA) ⇌ Flavin adenine dinucleotide reduced + Trans-Oct-2-enoyl-CoA  (cytosol)
   Genes: WP_010362065.1 or WP_010363264.1 or WP_010364741.1

6. 3-hydroxyacyl-CoA dehydratase (3-hydroxyoctanoyl-CoA), EC 4.2.1.74
   (S)-3-Hydroxyoctanoyl-CoA ⇌ H2O + Trans-Oct-2-enoyl-CoA  (cytosol)
   Genes: WP_010363183.1 or WP_010366291.1 or WP_010366866.1

7. Acyl-CoA dehydrogenase (dodecanoyl-CoA), EC 1.3.99.3
   Dodecanoyl-CoA (n-C12:0CoA) + Flavin adenine dinucleotide oxidized → Trans-Dodec-2-enoyl-CoA + Flavin adenine dinucleotide reduced  (cytosol)
   Genes: WP_010362065.1 or WP_010363264.1 or WP_010364741.1

8. 3-hydroxyacyl-CoA dehydratase (3-hydroxydodecanoyl-CoA), EC 4.2.1.74
   (S)-3-Hydroxydodecanoyl-CoA ⇌ Trans-Dodec-2-enoyl-CoA + H2O  (cytosol)
   Genes: WP_010363183.1 or WP_010366291.1 or WP_010366866.1

9. Acyl-CoA dehydrogenase (tetradecanoyl-CoA), EC 1.3.99.3
   Flavin adenine dinucleotide oxidized + Tetradecanoyl-CoA (n-C14:0CoA) ⇌ Flavin adenine dinucleotide reduced + Trans-Tetradec-2-enoyl-CoA  (cytosol)
   Genes: WP_010362065.1 or WP_010363264.1 or WP_010364741.1

10. 3-cis-2-trans-enoyl-CoA isomerase, EC 5.3.3.8
   Tetradecenoyl-CoA (n-C14:1CoA) ⇌ Trans-Tetradec-2-enoyl-CoA  (cytosol)
   Genes: WP_010363183.1 or WP_010366291.1 or WP_010366370.1

11. 3-hydroxyacyl-CoA dehydratase (3-hydroxytetradecanoyl-CoA), EC 4.2.1.74
   (S)-3-Hydroxytetradecanoyl-CoA ⇌ H2O + Trans-Tetradec-2-enoyl-CoA  (cytosol)
   Genes: WP_010363183.1 or WP_010366291.1 or WP_010366866.1

12. Acyl-CoA dehydrogenase (octadecanoyl-CoA)
   Flavin adenine dinucleotide oxidized + Stearoyl-CoA (n-C18:0CoA) ⇌ Flavin adenine dinucleotide reduced + Trans-Octadec-2-enoyl-CoA  (cytosol)
   Genes: WP_010362065.1 or WP_010364741.1

13. 3-cis-2-trans-enoyl-CoA isomerase, EC 5.3.3.8
   Octadecenoyl-CoA (n-C18:1CoA) ⇌ Trans-Octadec-2-enoyl-CoA  (cytosol)
   Genes: WP_010363183.1 or WP_010366291.1 or WP_010366370.1

14. 3-hydroxyacyl-CoA dehydratase (3-hydroxyoctadecanoyl-CoA), EC 4.2.1.134
   (S)-3-Hydroxyoctadecanoyl-CoA ⇌ H2O + Trans-Octadec-2-enoyl-CoA  (cytosol)
   Genes: WP_010363183.1 or WP_010366291.1 or WP_010366866.1

15. 3-cis-2-trans-enoyl-CoA isomerase, EC 5.3.3.8
   Hexadecenoyl-CoA (n-C16:1CoA) ⇌ Trans-Hexadec-2-enoyl-CoA  (cytosol)
   Genes: WP_010363183.1 or WP_010366291.1 or WP_010366370.1

16. Acyl-CoA dehydrogenase (hexadecanoyl-CoA), EC 1.3.99.3
   Flavin adenine dinucleotide oxidized + Palmitoyl-CoA (n-C16:0CoA) ⇌ Flavin adenine dinucleotide reduced + Trans-Hexadec-2-enoyl-CoA  (cytosol)
   Genes: WP_010362065.1 or WP_010363264.1 or WP_010364741.1

17. 3-hydroxyacyl-CoA dehydratase (3-hydroxyhexadecanoyl-CoA), EC 4.2.1.74
   (S)-3-Hydroxyhexadecanoyl-CoA ⇌ H2O + Trans-Hexadec-2-enoyl-CoA  (cytosol)
   Genes: WP_010363183.1 or WP_010366291.1 or WP_010366866.1

18. Acetyl-CoA C-acetyltransferase, EC 2.3.1.9
   2 Acetyl-CoA ⇌ Acetoacetyl-CoA + Coenzyme A  (cytosol)
   Genes: WP_010366289.1 or WP_010366865.1

19. 3-hydroxyacyl-CoA dehydrogenase (acetoacetyl-CoA), EC 1.1.1.35
   Acetoacetyl-CoA + H+ + Nicotinamide adenine dinucleotide - reduced ⇌ (S)-3-Hydroxybutanoyl-CoA + Nicotinamide adenine dinucleotide  (cytosol)
   Genes: WP_010366291.1 or WP_010366866.1

20. 3-hydroxyacyl-CoA dehydrogenase (acetoacetyl-CoA), EC 1.1.1.35
   (S)-3-Hydroxybutanoyl-CoA + Nicotinamide adenine dinucleotide → Acetoacetyl-CoA + H+ + Nicotinamide adenine dinucleotide - reduced  (cytosol)
   Genes: WP_010366291.1 or WP_010366370.1 or WP_010366866.1

21. 3-ketoacyl-CoA thiolase, EC 2.3.1.9
   Acetoacetyl-CoA + Coenzyme A → 2 Acetyl-CoA  (cytosol)
   Genes: WP_010363180.1 or WP_010366289.1 or WP_010366865.1

22. Acetyl-CoA C-acyltransferase (butanoyl-CoA) (r), EC 2.3.1.9
   Acetyl-CoA + Butanoyl-CoA ⇌ 3-Oxohexanoyl-CoA + Coenzyme A  (cytosol)
   Genes: WP_010366289.1 or WP_010366865.1

23. 3-hydroxyacyl-CoA dehydrogenase (3-oxohexanoyl-CoA), EC 1.1.1.35
   3-Oxohexanoyl-CoA + H+ + Nicotinamide adenine dinucleotide - reduced ⇌ (S)-3-Hydroxyhexanoyl-CoA + Nicotinamide adenine dinucleotide  (cytosol)
   Genes: WP_010366291.1 or WP_010366866.1

24. 3-hydroxyacyl-CoA dehydrogenase (3-oxohexanoyl-CoA), EC 1.1.1.35
   (S)-3-Hydroxyhexanoyl-CoA + Nicotinamide adenine dinucleotide → 3-Oxohexanoyl-CoA + H+ + Nicotinamide adenine dinucleotide - reduced  (cytosol)
   Genes: WP_010366291.1 or WP_010366370.1 or WP_010366866.1

25. Acetyl-CoA C-acyltransferase (hexanoyl-CoA) (r), EC 2.3.1.9
   Acetyl-CoA + Hexanoyl-CoA (n-C6:0CoA) ⇌ 3-Oxooctanoyl-CoA + Coenzyme A  (cytosol)
   Genes: WP_010366289.1 or WP_010366865.1

26. 3-hydroxyacyl-CoA dehydrogenase (3-oxooctanoyl-CoA), EC 1.1.1.35
   3-Oxooctanoyl-CoA + H+ + Nicotinamide adenine dinucleotide - reduced ⇌ (S)-3-Hydroxyoctanoyl-CoA + Nicotinamide adenine dinucleotide  (cytosol)
   Genes: WP_010366291.1 or WP_010366866.1

27. 3-hydroxyacyl-CoA dehydrogenase (3-oxooctanoyl-CoA), EC 1.1.1.35
   (S)-3-Hydroxyoctanoyl-CoA + Nicotinamide adenine dinucleotide → 3-Oxooctanoyl-CoA + H+ + Nicotinamide adenine dinucleotide - reduced  (cytosol)
   Genes: WP_010366291.1 or WP_010366370.1 or WP_010366866.1

28. Acetyl-CoA C-acyltransferase (octanoyl-CoA) (r), EC 2.3.1.9
   Acetyl-CoA + Octanoyl-CoA (n-C8:0CoA) ⇌ 3-Oxodecanoyl-CoA + Coenzyme A  (cytosol)
   Genes: WP_010366289.1 or WP_010366865.1

29. 3-hydroxyacyl-CoA dehydrogenase (3-oxodecanoyl-CoA), EC 1.1.1.35
   3-Oxodecanoyl-CoA + H+ + Nicotinamide adenine dinucleotide - reduced ⇌ (S)-3-Hydroxydecanoyl-CoA + Nicotinamide adenine dinucleotide  (cytosol)
   Genes: WP_010366291.1 or WP_010366866.1

30. 3-hydroxyacyl-CoA dehydratase (3-hydroxydecanoyl-CoA), EC 4.2.1.74
   (S)-3-Hydroxydecanoyl-CoA ⇌ Trans-Dec-2-enoyl-CoA + H2O  (cytosol)
   Genes: WP_010363183.1 or WP_010366291.1 or WP_010366866.1

31. Acyl-CoA dehydrogenase (decanoyl-CoA), EC 1.3.99.3
   Decanoyl-CoA (n-C10:0CoA) + Flavin adenine dinucleotide oxidized ⇌ Trans-Dec-2-enoyl-CoA + Flavin adenine dinucleotide reduced  (cytosol)
   Genes: WP_010362065.1 or WP_010363264.1 or WP_010364741.1

32. 3-hydroxyacyl-CoA dehydrogenase (3-oxodecanoyl-CoA), EC 1.1.1.35
   (S)-3-Hydroxydecanoyl-CoA + Nicotinamide adenine dinucleotide → 3-Oxodecanoyl-CoA + H+ + Nicotinamide adenine dinucleotide - reduced  (cytosol)
   Genes: WP_010366291.1 or WP_010366370.1 or WP_010366866.1

33. Acetyl-CoA C-acyltransferase (dodecanoyl-CoA) (r), EC 2.3.1.9
   Acetyl-CoA + Dodecanoyl-CoA (n-C12:0CoA) ⇌ 3-Oxotetradecanoyl-CoA + Coenzyme A  (cytosol)
   Genes: WP_010366289.1 or WP_010366865.1

34. 3-hydroxyacyl-CoA dehydrogenase (3-oxotetradecanoyl-CoA), EC 1.1.1.35
   3-Oxotetradecanoyl-CoA + H+ + Nicotinamide adenine dinucleotide - reduced ⇌ (S)-3-Hydroxytetradecanoyl-CoA + Nicotinamide adenine dinucleotide  (cytosol)
   Genes: WP_010366291.1 or WP_010366866.1

35. 3-hydroxyacyl-CoA dehydrogenase (3-oxotetradecanoyl-CoA), EC 1.1.1.35
   (S)-3-Hydroxytetradecanoyl-CoA + Nicotinamide adenine dinucleotide → 3-Oxotetradecanoyl-CoA + H+ + Nicotinamide adenine dinucleotide - reduced  (cytosol)
   Genes: WP_010366291.1 or WP_010366370.1 or WP_010366866.1

36. Acetyl-CoA C-acyltransferase (tetradecanoyl-CoA) (r), EC 2.3.1.9
   Acetyl-CoA + Tetradecanoyl-CoA (n-C14:0CoA) ⇌ 3-Oxohexadecanoyl-CoA + Coenzyme A  (cytosol)
   Genes: WP_010366289.1 or WP_010366865.1

37. 3-hydroxyacyl-CoA dehydrogenase (3-oxohexadecanoyl-CoA), EC 1.1.1.35
   3-Oxohexadecanoyl-CoA + H+ + Nicotinamide adenine dinucleotide - reduced ⇌ (S)-3-Hydroxyhexadecanoyl-CoA + Nicotinamide adenine dinucleotide  (cytosol)
   Genes: WP_010366291.1 or WP_010366866.1

38. 3-hydroxyacyl-CoA dehydrogenase (3-oxohexadecanoyl-CoA), EC 1.1.1.35
   (S)-3-Hydroxyhexadecanoyl-CoA + Nicotinamide adenine dinucleotide → 3-Oxohexadecanoyl-CoA + H+ + Nicotinamide adenine dinucleotide - reduced  (cytosol)
   Genes: WP_010366291.1 or WP_010366370.1 or WP_010366866.1

39. Acetyl-CoA acyltransferase (hexadecanoyl-CoA), (r)
   3-Oxooctadecanoyl-CoA + Coenzyme A ⇌ Acetyl-CoA + Palmitoyl-CoA (n-C16:0CoA)  (cytosol)
   Genes: WP_010366289.1 or WP_010366865.1

40. Acetyl-CoA carboxylase, EC 6.4.1.2
   Acetyl-CoA + ATP + Bicarbonate → ADP + H+ + Malonyl-CoA + Phosphate  (cytosol)
   Genes: WP_010361640.1 and WP_010364726.1 and WP_010365624.1 and WP_010365626.1

41. Malonyl-CoA-ACP transacylase, EC 2.3.1.86
   Acyl carrier protein + Malonyl-CoA ⇌ Coenzyme A + Malonyl-[acyl-carrier protein]  (cytosol)
   Genes: WP_010362911.1 or WP_010364515.1 or (WP_010364515.1 and WP_010364517.1)

42. Fatty acid biosynthesis (n-C14:0)
   Acetoacetyl-ACP + 17 H+ + 5 Malonyl-[acyl-carrier protein] + 12 Nicotinamide adenine dinucleotide phosphate - reduced → 5 Acyl carrier protein + 5 CO2 + 6 H2O + Myristoyl-ACP (n-C14:0ACP) + 12 Nicotinamide adenine dinucleotide phosphate  (cytosol)

43. Acetyl-CoA ACP transacylase, EC 2.3.1.86
   Acyl carrier protein + Acetyl-CoA ⇌ Acetyl-ACP + Coenzyme A  (cytosol)
   Genes: WP_010361783.1 or WP_010363092.1 or WP_010366244.1 or WP_010367189.1

44. Beta-ketoacyl-ACP synthase, EC 2.3.1.86
   Acetyl-ACP + H+ + Malonyl-[acyl-carrier protein] → Acyl carrier protein + Acetoacetyl-ACP + CO2  (cytosol)
   Genes: WP_010361783.1 or WP_010363092.1 or WP_010364518.1 or WP_010366243.1 or WP_010366244.1 or WP_010367189.1

45. Phosphatidic acid synthase (Ecoli)
   Glycerol 3-phosphate + 0.14 Cis-hexadec-9-enoyl-[acyl-carrier protein] (n-C16:1) + 0.04 Myristoyl-ACP (n-C14:0ACP) + Cis-octadec-11-enoyl-[acyl-carrier protein] (n-C18:1) + 0.72 Palmitoyl-ACP (n-C16:0ACP) + 0.1 Cis-tetradec-7-enoyl-[acyl-carrier protein] (n-C14:1) → 2 Acyl carrier protein + 0.02 Phosphatidate (E.coli)  (cytosol)
   Genes: WP_010362473.1 and WP_010367097.1

46. CDP-Diacylglycerol synthetase (Ecoli)
   CTP + H+ + 0.02 Phosphatidate (E.coli) ⇌ Diphosphate + 0.02 CDPdiacylglycerol (E coli)  (cytosol)
   Genes: WP_010361628.1

47. Phosphatidylglycerol synthase (Ecoli)
   Glycerol 3-phosphate + 0.02 CDPdiacylglycerol (E coli) ⇌ CMP + H+ + 0.02 Phosphatidylglycerophosphate (Ecoli)  (cytosol)
   Genes: WP_010367135.1

48. Phosphatidylglycerol phosphate phosphatase (Ecoli), EC 3.1.3.27
   H2O + 0.02 Phosphatidylglycerophosphate (Ecoli) → Phosphate + 0.02 Phosphatidylglycerol (Ecoli)  (cytosol)

49. Phosphatidylserine syntase (Ecoli)
   L-Serine + 0.02 CDPdiacylglycerol (E coli) ⇌ CMP + H+ + 0.02 Phosphatidylserine (Ecoli)  (cytosol)
   Genes: WP_010363148.1

50. Phosphatidylserine decarboxylase (Ecoli), EC 4.1.1.65
   H+ + 0.02 Phosphatidylserine (Ecoli) → CO2 + 0.02 Phosphatidylethanolamine (ecoli)  (cytosol)
   Genes: WP_040696905.1

51. Beta-ketoacyl-ACP synthase (2), EC 2.3.1.180
   Acetyl-CoA + H+ + Malonyl-[acyl-carrier protein] → Acetoacetyl-ACP + CO2 + Coenzyme A  (cytosol)
   Genes: WP_010361783.1 or WP_010363092.1 or WP_010366244.1

52. 3-hydroxy-myristoyl-ACP synthesis
   Dodecanoyl-ACP (n-C12:0ACP) + 2 H+ + Malonyl-[acyl-carrier protein] + Nicotinamide adenine dinucleotide phosphate - reduced → (R)-3-Hydroxytetradecanoyl-[acyl-carrier protein] + Acyl carrier protein + CO2 + Nicotinamide adenine dinucleotide phosphate  (cytosol)
   Genes: (WP_010364516.1 and WP_010364518.1) or (WP_010364516.1 and WP_010367189.1)

53. Malonyl-ACP decarboxylase, EC 4.1.1.87
   H+ + Malonyl-[acyl-carrier protein] → Acetyl-ACP + CO2  (cytosol)
   Genes: WP_010361783.1 or WP_010363092.1 or WP_010366244.1 or WP_010367189.1

54. Acetyl-CoA C-acyltransferase (decanoyl-CoA) (r), EC 2.3.1.9
   3-Oxododecanoyl-CoA + Coenzyme A → Acetyl-CoA + Decanoyl-CoA (n-C10:0CoA)  (cytosol)
   Genes: WP_010366289.1 or WP_010366865.1

55. 3-hydroxyacyl-CoA dehydrogenase (3-oxododecanoyl-CoA), EC 1.1.1.35
   3-Oxododecanoyl-CoA + H+ + Nicotinamide adenine dinucleotide - reduced ⇌ (S)-3-Hydroxydodecanoyl-CoA + Nicotinamide adenine dinucleotide  (cytosol)
   Genes: WP_010366291.1 or WP_010366866.1

56. 3-hydroxyacyl-CoA dehydrogenase (3-oxododecanoyl-CoA), EC 1.1.1.35
   (S)-3-Hydroxydodecanoyl-CoA + Nicotinamide adenine dinucleotide → 3-Oxododecanoyl-CoA + H+ + Nicotinamide adenine dinucleotide - reduced  (cytosol)
   Genes: WP_010366291.1 or WP_010366370.1 or WP_010366866.1

57. 3-hydroxyacyl-CoA dehydrogenase (3-oxooctadecanoyl-CoA), peroxisomal, EC 1.1.1.35
   3-Oxooctadecanoyl-CoA + H+ + Nicotinamide adenine dinucleotide - reduced ⇌ (S)-3-Hydroxyoctadecanoyl-CoA + Nicotinamide adenine dinucleotide  (cytosol)
   Genes: WP_010366291.1 or WP_010366866.1

58. 3-hydroxyacyl-CoA dehydrogenase (3-oxooctadecanoyl-CoA), EC 1.1.1.35
   (S)-3-Hydroxyoctadecanoyl-CoA + Nicotinamide adenine dinucleotide → 3-Oxooctadecanoyl-CoA + H+ + Nicotinamide adenine dinucleotide - reduced  (cytosol)
   Genes: WP_010366291.1 or WP_010366370.1 or WP_010366866.1

Genes: WP_010366289.1, WP_010366865.1, WP_010361640.1, WP_010364726.1, WP_010365624.1, WP_010365626.1, WP_010362065.1, WP_010363182.1, WP_010363264.1, WP_010364741.1, WP_010361783.1, WP_010363092.1, WP_010366244.1, WP_010367189.1, WP_010363183.1, WP_010366291.1, WP_010366370.1, WP_010361628.1, WP_010366866.1, WP_010364518.1, WP_010366243.1, WP_010364516.1, WP_010363180.1, WP_010362911.1, WP_010364515.1, WP_010364517.1, WP_010362473.1, WP_010367097.1, WP_010367135.1, WP_040696905.1, WP_010363148.1

Subsystem: Membrane Lipid Metabolism